A KEGG organism pathway
Organism: Corynebacterium testudinoris (Prokaryotes > Bacteria > Actinomycetota > Corynebacterium)
Genes are placed on KEGG's reference pathway by orthology. The organism may not use every step.

[Reactions]
  L-Asparagine => L-Aspartate. L-Asparagine + H2O <=> L-Aspartate + Ammonia (R00485, EC 3.5.1.1). Catalysed by L-asparaginase: CTEST_08865.
  3-Cyano-L-alanine => gamma-Glutamyl-beta-cyanoalanine. 3-Cyano-L-alanine + L-Glutamate <=> gamma-Glutamyl-beta-cyanoalanine + H2O (R03970, EC 2.3.2.2). Catalysed by gamma-glutamyltranspeptidase / glutathione hydrolase: CTEST_05515.
  3-Aminopropiononitrile => gamma-Glutamyl-beta-aminopropiononitrile. 3-Aminopropiononitrile + L-Glutamate <=> gamma-Glutamyl-beta-aminopropiononitrile + H2O (R03971, EC 2.3.2.2). Catalysed by gamma-glutamyltranspeptidase / glutathione hydrolase: CTEST_05515.
  Glycine <=> L-Serine. 5,10-Methylenetetrahydrofolate + Glycine + H2O <=> Tetrahydrofolate + L-Serine (R00945, EC 2.1.2.1). Catalysed by glycine hydroxymethyltransferase: glyA (CTEST_04360).

Name of this pathway: Cyanoamino acid metabolism - Corynebacterium testudinoris
KEGG pathway cted00460
Class: Metabolism > Metabolism of other amino acids
